# Cell cycle organisation > mitosis and meiosis > meiotic recombination > DNA strand exchange > RPA presynaptic filament assembly factor complex > component RPA1

Organism: Lupinus albus
Source: MapMan bin assignment (PLAZA 5.0)

Genes assigned to this bin (4):
Lalb_Chr08g0232511, Lalb_Chr12g0197221, Lalb_Chr16g0380751, Lalb_Chr13g0302831

Identifier: 13.3.5.4.4.1
Parent bin: Cell cycle organisation > mitosis and meiosis > meiotic recombination > DNA strand exchange > RPA presynaptic filament assembly factor complex
